Sulfur metabolism in Amycolatopsis jejuensis NRRL B 24427
Subsystem of EMBL GEMs Amycolatopsis jejuensis NRRL B 24427, a genome-scale metabolic model of Amycolatopsis jejuensis NRRL B 24427. It holds 5 reactions and 4 genes.
The model file names no subsystems; reactions are grouped by the subsystem or pathway that their identifiers have in BiGG, VMH, KEGG or MetaCyc, so a group may be only a fragment of its pathway.

reaction | equation | compartment | EC | gene rule | PMID
FMNH2 dependent monooxygenase | Reduced FMN + O2 + Taurine -> Aminoacetaldehyde + FMN + H+ + H2O + Sulfite | cytosol | - | WP_033287833.1 | -
Aminoacetaldehyde oxidation | Aminoacetaldehyde + H2O + Nicotinamide adenine dinucleotide -> Glycine + 2 H+ + Nicotinamide adenine dinucleotide - reduced | cytosol | - | WP_033288184.1 | -
MSHAMID | H2O + Bimane conjugated mycothiol (mtb) -> 1D-myo-inositol 2-deoxy-D-glucopyranoside + Acetyl-cystine-bimane | cytosol | - | WP_033293756.1 | -
Mycothiol synthase | Acetyl-CoA + Cys-1D-myo-inositol 2-deoxy-D-glucopyranoside -> Coenzyme A + Mycothiol (reduced) | cytosol | - | WP_051793173.1 | -
Metanesulfonate reductase  NADPH2 | 3 H2O + 3 Nicotinamide adenine dinucleotide phosphate + Methanethiol <-> 4 H+ + Methanesulfonate + 3 Nicotinamide adenine dinucleotide phosphate - reduced | cytosol | 1.8.2.2 | - | -